Carbohydrate metabolism > oxidative pentose phosphate pathway > oxidative phase > 6-phosphogluconate dehydrogenase
Actinidia chinensis, MapMan bin assignment (PLAZA 5.0)

Identifier: 3.9.1.3
Parent bin: Carbohydrate metabolism > oxidative pentose phosphate pathway > oxidative phase

Genes assigned to this bin (3):
- Actinidia01408
- Actinidia32422
- Actinidia04220
